Organism: Winogradskyella jejuensis. Proteins placed by automatic annotation (unreviewed entries).

Sub-pathway: glycine from L-threonine
Step 2 of 2: glycine C-acetyltransferase (EC 2.3.1.29). Genes: kbl (SAMN05444148_1110, A0A1M5N8U7)
  glycine + acetyl-CoA = (2S)-2-amino-3-oxobutanoate + CoA [RHEA:20736]

Pathway: L-threonine degradation via oxydo-reductase pathway (amino-acid degradation) in Winogradskyella jejuensis.
